malate-oxaloacetate shuttle II

Organism: Zea mays Oh43
Source: MaizeGDB_E2P2_Oh43 E2P2 pathway table (computationally predicted pathway/genome database)

Identifier: PWY-7048
Synonyms: malate valve
Pathway class: Malate-oxaloacetate Shuttle
Evidence in the reference record: experimental
References: PMID 9774405, 8476924

Summary (from the reference record of this pathway):
So far malate-oxaloacetate (MAL-OAA) shuttle has been reported to operate between mitochondria and cytosol (See pathway malate-oxaloacetate shuttle I), as well as between plastid and cytosol (this pathway). This plastidic MAL-OAA shuttle transfers and balances reducing equivalents in the form of malate, between the chloroplast and the cytosol. It removes excess reducing power NADPH from the chloroplast, i.e. NADPH generated by the photosynthetic electron transfer. In this way the electron acceptor NADP+ is regenerated, so that electron transfer and its coupled ATP synthesis can continue. The plastidic MAL-OAA shuttle not only operates in the light, it also operates in the dark, i.e. in chromoplasts and dark-grown chloroplasts. The difference from the light pathway is that in the dark, NADH (as well as ATP) is generated by the glycolic route (glycolysis I), and as such a NADH-MDH is involved in removing NADH (instead of NADPH) from the chloroplast [PMID 15032873]. In the MAL-OAA shuttle, malate can be regarded as an indirect hydrogen carrier.

Reaction steps:
1. oxaloacetate [in] => oxaloacetate [out] (TRANS-RXN-226)
   no enzyme is linked to this step in the database
   follows step 4
2. H+ + NADPH + oxaloacetate <=> (S)-malate + NADP+ (EC 1.1.1.82; MALATE-DEHYDROGENASE-NADP+-RXN)
   enzyme: malate dehydrogenase (NADP(+)), encoded by Zm00039ab039350
3. (S)-malate [in] => (S)-malate [out] (TRANS-RXN-225; location: cytosol to chloroplast stroma)
   no enzyme is linked to this step in the database
   follows step 4
4. (S)-malate + NAD+ <=> oxaloacetate + NADH + H+ (EC 1.1.1.37; MALATE-DEH-RXN)
   enzyme: (S)-malate dehydrogenase (NAD(+), oxaloacetate-forming), encoded by Zm00039ab041920, Zm00039ab046560, Zm00039ab059580, Zm00039ab074940, Zm00039ab135030, Zm00039ab160130, Zm00039ab181810, Zm00039ab192450, Zm00039ab226670, Zm00039ab286720, Zm00039ab302450, Zm00039ab334950, Zm00039ab351700, Zm00039ab400060
   follows step 1

Genes (15): Zm00039ab039350, Zm00039ab041920, Zm00039ab046560, Zm00039ab059580, Zm00039ab074940, Zm00039ab135030, Zm00039ab160130, Zm00039ab181810, Zm00039ab192450, Zm00039ab226670, Zm00039ab286720, Zm00039ab302450, Zm00039ab334950, Zm00039ab351700, Zm00039ab400060
